7,8-dihydroneopterin triphosphate biosynthesis in Kribbella soli

Class: Cofactor biosynthesis. Proteins placed by automatic annotation (unreviewed entries).

Sub-pathway: 7,8-dihydroneopterin triphosphate from GTP
Step 1 of 1: GTP cyclohydrolase I (EC 3.5.4.16). Genes: folE (E0H45_27245, A0A4V2LYV3), folE (E0H45_07555, A0A4V2M091)
  GTP + H2O = 7,8-dihydroneopterin 3'-triphosphate + formate + H(+) [RHEA:17473]
